AGORA2 Enterobacter cloacae ERR2221114: genome-scale metabolic model of Enterobacter cloacae ERR2221114 (version 2.01)
AGORA2 reconstructs the metabolism of human-associated microbes: drafts from KBase/ModelSEED refined with the DEMETER pipeline (Heinken et al. 2023, PMID 36658342).

The model has 1797 reactions, 1494 metabolites and 836 genes. Metabolites by compartment: cytosol 1138, extracellular space 178, periplasm 178.

Subsystems (reactions, genes):
- Transport, periplasmatic: 392, 0
- Exchange/demand reaction: 191, 101
- Glycerophospholipid metabolism: 190, 29
- Fatty acid synthesis: 127, 15
- Nucleotide interconversion: 68, 40
- Arginine and proline metabolism: 37, 44
- Cell wall biosynthesis: 36, 21
- Glycolysis/gluconeogenesis: 35, 42
- Lipopolysaccharide biosynthesis: 30, 19
- Valine, leucine, and isoleucine metabolism: 28, 27
- Methionine and cysteine metabolism: 26, 22
- Pentose phosphate pathway: 26, 26
- Pyruvate metabolism: 25, 35
- Reactions with no subsystem: 25, 10
- Citric acid cycle: 24, 28
- Starch and sucrose metabolism: 24, 19
- Glycine, serine, alanine, and threonine metabolism: 23, 24
- Pyrimidine synthesis: 23, 20
- Ubiquinone and other terpenoid-quinone biosynthesis: 22, 16
- Folate metabolism: 21, 16
- Peptide metabolism: 18, 7
- NAD metabolism: 18, 14
- Aminosugar metabolism: 17, 14
- Pentose and glucuronate interconversions: 16, 16
- Histidine metabolism: 16, 16
- Terpenoid backbone biosynthesis: 15, 9
- Phenylalanine metabolism: 15, 17
- Fructose and mannose metabolism: 15, 16
- Pyrimidine catabolism: 14, 8
- Tyrosine metabolism: 13, 17
- Vitamin B6 metabolism: 13, 12
- Purine synthesis: 13, 12
- Vitamin B2 metabolism: 13, 12
- Purine catabolism: 12, 10
- Vitamin B12 metabolism: 12, 5
- CoA synthesis: 11, 12
- Alanine and aspartate metabolism: 10, 15
- Lysine metabolism: 10, 7
- Galactose metabolism: 10, 12
- Glutamate metabolism: 9, 9
- Tryptophan metabolism: 9, 9
- Thiamine metabolism: 9, 9
- Heme synthesis: 9, 8
- Inositol phosphate metabolism: 8, 5
- Glutathione metabolism: 8, 14
- Fatty acid oxidation: 8, 12
- Glyoxylate and dicarboxylate metabolism: 8, 16
- Ascorbate and aldarate metabolism: 7, 5
- Urea cycle: 7, 8
- Biotin metabolism: 7, 9
- Sulfur metabolism: 7, 9
- Butanoate metabolism: 6, 7
- Propanoate metabolism: 6, 10
- Unassigned: 5, 4
- Beta-alanine metabolism: 4, 4
- Nucleotide salvage pathway: 4, 4
- Others: 4, 7
- Cholesterol metabolism: 4, 3
- Plant polysaccharide degradation: 4, 1
- Tetrahydrobiopterin metabolism: 3, 2
- Naphthalene degradation: 3, 1
- ROS detoxification: 3, 7
- Polycyclic aromatic hydrocarbon degradation: 2, 1
- Aminobenzoate degradation: 2, 3
- Biosynthesis of siderophore group nonribosomal peptides: 2, 3
- Nucleotide sugar metabolism: 2, 3
- tRNA Charging: 2, 2
- Drug metabolism: 2, 0
- Nitrogen metabolism: 2, 1
- Carbon fixation pathways in prokaryotes: 1, 2
- Transport, extracellular: 1, 0
- Miscellaneous: 1, 3
- Squalene and cholesterol synthesis: 1, 1
- Oxidative phosphorylation: 1, 1
- Lipoate metabolism: 1, 2
- Selenoamino acid metabolism: 1, 1